Organism: Bartonella rattimassiliensis 15908. Proteins placed by automatic annotation (unreviewed entries).

Sub-pathway: N-formimidoyl-L-glutamate from L-histidine
Step 1 of 3: histidine ammonia-lyase (EC 4.3.1.3). Genes: hutH (MCY_00898, J0QKD7)
  L-histidine = trans-urocanate + NH4(+) [RHEA:21232]

Pathway: L-histidine degradation into L-glutamate (amino-acid degradation) in Bartonella rattimassiliensis 15908.
